Organism: Idiomarina zobellii. Proteins placed by automatic annotation (unreviewed entries).

Sub-pathway: protoheme from protoporphyrin-IX
Step 1 of 1: protoporphyrin ferrochelatase (EC 4.98.1.1); coproporphyrin ferrochelatase (EC 4.99.1.9). Genes: hemH (AFK76_05325, A0A837NFG1)
  heme b + 2 H(+) = protoporphyrin IX + Fe(2+) [RHEA:22584]
  Fe-coproporphyrin III + 2 H(+) = coproporphyrin III + Fe(2+) [RHEA:49572]

Not placed at a step:
Other members. Genes: AFK76_06450 (A0A837NB88)

Pathway: protoheme biosynthesis (porphyrin-containing compound metabolism) in Idiomarina zobellii.
